Polypeptide chain elongation in Propioniferax innocua

Class: Protein biosynthesis. Proteins placed by automatic annotation (unreviewed entries).

Other members. Genes: efp (FB460_0273, A0A542ZQD7)
